A KEGG organism pathway
Organism: Ovis aries (sheep) (Eukaryotes > Animals > Mammals > Artiodactyla)
Genes are placed on KEGG's reference pathway by orthology. The organism may not use every step.

Reaction sequence 1
Step 1: Palmitoyl-CoA => 3-Dehydrosphinganine. Palmitoyl-CoA + L-Serine <=> 3-Dehydrosphinganine + CoA + CO2 (R01281, EC 2.3.1.50). Catalysed by serine palmitoyltransferase: SPTLC1 (101105721), SPTLC3 (101110257), SPTLC2 (101115373).
Step 2: 3-Dehydrosphinganine => Sphinganine. Sphinganine + NADP+ <=> 3-Dehydrosphinganine + NADPH + H+ (R02978, EC 1.1.1.102). Catalysed by 3-dehydrosphinganine reductase: KDSR (101119868).
Step 3: Sphinganine => Dihydroceramide. Acyl-CoA + Sphinganine <=> CoA + Dihydroceramide (R06517, EC 2.3.1.291, 2.3.1.297, 2.3.1.298, 2.3.1.299). Catalysed by sphingoid base N-stearoyltransferase: CERS1 (101107095); sphingoid base N-palmitoyltransferase: CERS5 (101117661), CERS6 (101122252); very-long-chain ceramide synthase: CERS4 (101102559), CERS2 (101109498); very-long-chain ceramide synthase / ultra-long-chain ceramide synthase: CERS3 (101110093).
Step 4: Dihydroceramide => N-Acylsphingosine. Dihydroceramide + 2 Ferrocytochrome b5 + Oxygen + 2 H+ <=> N-Acylsphingosine + 2 Ferricytochrome b5 + 2 H2O (R06519, EC 1.14.19.17). Catalysed by sphingolipid 4-desaturase/C4-monooxygenase: DEGS1 (100192315), DEGS2 (101118389), 101120481.
Step 5: N-Acylsphingosine => Sphingosine. N-Acylsphingosine + H2O <=> Fatty acid + Sphingosine (R01494, EC 3.5.1.23). Catalysed by alkaline ceramidase: ACER1 (101106585), ACER2 (101123535); acid ceramidase: ASAH1 (101117904); neutral ceramidase: ASAH2 (101121732).

Reaction sequence 2
Step 1: N-Acylsphingosine => Glucosylceramide. UDP-glucose + N-Acylsphingosine <=> UDP + Glucosylceramide (R01497, EC 2.4.1.80). Catalysed by ceramide glucosyltransferase: UGCG (101111687).
Step 2: Glucosylceramide => Lactosylceramide. Glucosylceramide + UDP-alpha-D-galactose <=> Lactosylceramide + UDP (R03354, EC 2.4.1.274). Catalysed by beta-1,4-galactosyltransferase 6: B4GALT6 (101114836); beta-1,4-galactosyltransferase 5: B4GALT5 (101116670).

Reaction sequence 3
Step 1: Sphingosine => Sphingosine 1-phosphate. Sphingosine + ATP <=> Sphingosine 1-phosphate + ADP (R01926, EC 2.7.1.91). Catalysed by sphingosine kinase: SPHK1 (101105263), SPHK2 (101106964).
Step 2: Sphingosine 1-phosphate => Ethanolamine phosphate. Sphingosine 1-phosphate <=> Ethanolamine phosphate + Hexadecenal (R06516, EC 4.1.2.27). Catalysed by sphinganine-1-phosphate aldolase: SGPL1 (101111155).

Reaction sequence 4
Step 1: N-Acylsphingosine => Galactosylceramide. UDP-alpha-D-galactose + N-Acylsphingosine <=> UDP + Galactosylceramide (R01500, EC 2.4.1.47). Catalysed by ceramide galactosyltransferase: UGT8 (101113069).
Step 2: Galactosylceramide => Sulfatide. 3'-Phosphoadenylyl sulfate + Galactosylceramide <=> Adenosine 3',5'-bisphosphate + Sulfatide (R04017, EC 2.8.2.11). Catalysed by galactosylceramide sulfotransferase: GAL3ST1 (101112599).
Step 3: New starting compound: 1-Alkyl-2-acylglycerol => Galactosyl-1-alkyl-2-acylglycerol. 1-Alkyl-2-acylglycerol + UDP-alpha-D-galactose <=> Galactosyl-1-alkyl-2-acylglycerol + UDP (R10804, EC 2.4.1.47). Catalysed by ceramide galactosyltransferase: UGT8.
Step 4: Galactosyl-1-alkyl-2-acylglycerol => Seminolipid. 3'-Phosphoadenylyl sulfate + Galactosyl-1-alkyl-2-acylglycerol <=> Adenosine 3',5'-bisphosphate + Seminolipid (R10805, EC 2.8.2.11). Catalysed by galactosylceramide sulfotransferase: GAL3ST1.

Further reactions
* Dihydroceramide => Sphinganine. Dihydroceramide + H2O <=> Fatty acid + Sphinganine (R06518, EC 3.5.1.23). Catalysed by dihydroceramidase: ACER3 (101112511); acid ceramidase: ASAH1; neutral ceramidase: ASAH2.
* Sphinganine => Sphinganine 1-phosphate. ATP + Sphinganine <=> ADP + Sphinganine 1-phosphate (R02976, EC 2.7.1.91). Catalysed by sphingosine kinase: SPHK1, SPHK2.
* Sphinganine 1-phosphate => Ethanolamine phosphate. Sphinganine 1-phosphate <=> Ethanolamine phosphate + Hexadecanal (R02464, EC 4.1.2.27). Catalysed by sphinganine-1-phosphate aldolase: SGPL1.
* Sphinganine 1-phosphate => Sphinganine. Sphinganine 1-phosphate + H2O <=> Sphinganine + Orthophosphate (R06520, EC 3.1.3.4). Catalysed by phospholipid phosphatase: PLPP3 (101102020), PLPP2 (101106938), PLPP1 (101115312); sphingosine-1-phosphate phosphatase 1: SGPP1 (101108492); sphingosine-1-phosphate phosphotase 2: SGPP2 (101116130).
* Phytoceramide => Phytosphingosine. Phytoceramide + H2O <=> Fatty acid + Phytosphingosine (R06528, EC 3.5.1.23). Catalysed by acid ceramidase: ASAH1; neutral ceramidase: ASAH2.
* N-Acylsphingosine => Ceramide 1-phosphate. ATP + N-Acylsphingosine <=> ADP + Ceramide 1-phosphate (R01495, EC 2.7.1.138). Catalysed by ceramide kinase: CERK (101111625).
* Ceramide 1-phosphate => N-Acylsphingosine. Ceramide 1-phosphate + H2O <=> N-Acylsphingosine + Orthophosphate (R06522, EC 3.1.3.4). Catalysed by phospholipid phosphatase: PLPP3, PLPP2, PLPP1; sphingosine-1-phosphate phosphatase 1: SGPP1; sphingosine-1-phosphate phosphotase 2: SGPP2.
* Galactosylceramide => N-Acylsphingosine. Galactosylceramide + H2O <=> D-Galactose + N-Acylsphingosine (R03617, EC 3.2.1.46). Catalysed by galactosylceramidase: GALC (101118106).
* Sphingomyelin => N-Acylsphingosine. Sphingomyelin + H2O <=> N-Acylsphingosine + Choline phosphate (R02541, EC 3.1.4.12). Catalysed by sphingomyelin phosphodiesterase: SMPD1 (100307047); sphingomyelin phosphodiesterase 2: SMPD2 (101107873); sphingomyelin phosphodiesterase 3: SMPD3 (101119496); sphingomyelin phosphodiesterase 4: SMPD4 (101119587); ectonucleotide pyrophosphatase/phosphodiesterase family member 7: 101105047, ENPP7 (101111726).
* N-Acylsphingosine <=> Sphingomyelin. N-Acylsphingosine + Phosphatidylcholine <=> Sphingomyelin + 1,2-Diacyl-sn-glycerol (R08969, EC 2.7.8.27). Catalysed by sphingomyelin synthase / ceramide phosphoethanolamine synthase / phosphatidylethanolamine phospholipase C: SGMS1 (101118575), SGMS2 (101123121).
* N-Acylsphingosine => Ceramide phosphoethanolamine. Phosphatidylethanolamine + N-Acylsphingosine <=> Ceramide phosphoethanolamine + 1,2-Diacyl-sn-glycerol (R13541, EC 2.7.8.48). Catalysed by sphingomyelin synthase / ceramide phosphoethanolamine synthase / phosphatidylethanolamine phospholipase C: SGMS1, SGMS2; ceramide phosphoethanolamine synthase / phosphatidylethanolamine phospholipase C: SAMD8 (101103290).
* Digalactosylceramide => Galactosylceramide. Digalactosylceramide + H2O <=> Galactosylceramide + D-Galactose (R04019, EC 3.2.1.22). Catalysed by alpha-galactosidase: GLA (101106236).
* Sulfatide => Galactosylceramide. Sulfatide + H2O <=> Galactosylceramide + Sulfate (R04856, EC 3.1.6.8). Catalysed by arylsulfatase A: ARSA (101122266).
* Digalactosylceramide => Digalactosylceramide sulfate. 3'-Phosphoadenylyl sulfate + Digalactosylceramide <=> Adenosine 3',5'-bisphosphate + Digalactosylceramide sulfate (R05105, EC 2.8.2.11). Catalysed by galactosylceramide sulfotransferase: GAL3ST1.
* Sphingosine => N-Acylsphingosine. Acyl-CoA + Sphingosine <=> CoA + N-Acylsphingosine (R01496, EC 2.3.1.291, 2.3.1.297, 2.3.1.298, 2.3.1.299). Catalysed by sphingoid base N-stearoyltransferase: CERS1; sphingoid base N-palmitoyltransferase: CERS5, CERS6; very-long-chain ceramide synthase: CERS4, CERS2; very-long-chain ceramide synthase / ultra-long-chain ceramide synthase: CERS3.
* Sphingosine => Psychosine. UDP-alpha-D-galactose + Sphingosine <=> UDP + Psychosine (R01928, EC 2.4.1.47). Catalysed by ceramide galactosyltransferase: UGT8.
* Psychosine => Sphingosine. Psychosine + H2O <=> D-Galactose + Sphingosine (R13179, EC 3.2.1.46). Catalysed by galactosylceramidase: GALC.
* Glucosylceramide => N-Acylsphingosine. Glucosylceramide + H2O <=> D-Glucose + N-Acylsphingosine (R01498, EC 3.2.1.45). Catalysed by glucosylceramidase: GBA1 (101117379); non-lysosomal glucosylceramidase: GBA2 (101113987).
* Lactosylceramide => Glucosylceramide. Lactosylceramide + H2O <=> Glucosylceramide + D-Galactose (R03355, EC 3.2.1.23). Catalysed by beta-galactosidase: GLB1 (101112930).
* Lactosylceramide => Lactosylceramide sulfate. 3'-Phosphoadenylyl sulfate + Lactosylceramide <=> Adenosine 3',5'-bisphosphate + Lactosylceramide sulfate (R12960, EC 2.8.2.11). Catalysed by galactosylceramide sulfotransferase: GAL3ST1.
* Lactosylceramide sulfate => Lactosylceramide. Lactosylceramide sulfate + H2O <=> Lactosylceramide + Sulfate (R12961, EC 3.1.6.8). Catalysed by arylsulfatase A: ARSA.
* Lactosylceramide sulfate => Gangliotriaosylceramide-II3 sulfate. UDP-N-acetyl-D-galactosamine + Lactosylceramide sulfate <=> UDP + Gangliotriaosylceramide-II3 sulfate (R12962, EC 2.4.1.92). Catalysed by (N-Acetylneuraminyl)-galactosylglucosylceramide N-acetylgalactosaminyltransferase: B4GALNT1 (101119388).
* Gangliotriaosylceramide-II3 sulfate => Lactosylceramide sulfate. Gangliotriaosylceramide-II3 sulfate + H2O <=> Lactosylceramide sulfate + N-Acetyl-D-galactosamine (R12963, EC 3.2.1.52). Catalysed by hexosaminidase: HEXA (100145856), HEXB (101111906), 101112162.
* Sphingosine 1-phosphate => Sphingosine. Sphingosine 1-phosphate + H2O <=> Sphingosine + Orthophosphate (R06521, EC 3.1.3.4). Catalysed by phospholipid phosphatase: PLPP3, PLPP2, PLPP1; sphingosine-1-phosphate phosphatase 1: SGPP1; sphingosine-1-phosphate phosphotase 2: SGPP2.
* GM4 => Galactosylceramide. Galactosylceramide + N-Acetylneuraminate <=> GM4 + H2O (R04018, EC 3.2.1.18). Catalysed by sialidase-1: NEU1 (101116435); sialidase-2/3/4: NEU3 (101107627), NEU2 (101113191), NEU4 (114112934).
* Globoside => alpha-D-Galactosyl-(1->4)-beta-D-galactosyl-(1->4)-beta-D-glucosyl-(1<->1)-ceramide. alpha-D-Galactosyl-(1->4)-beta-D-galactosyl-(1->4)-beta-D-glucosyl-(1<->1)-ceramide + N-Acetyl-D-galactosamine <=> Globoside + H2O (R04184, EC 3.2.1.52). Catalysed by hexosaminidase: HEXA, HEXB, 101112162.
* alpha-D-Galactosyl-(1->4)-beta-D-galactosyl-(1->4)-beta-D-glucosyl-(1<->1)-ceramide => Lactosylceramide. alpha-D-Galactosyl-(1->4)-beta-D-galactosyl-(1->4)-beta-D-glucosyl-(1<->1)-ceramide + H2O <=> D-Galactose + Lactosylceramide (R03618, EC 3.2.1.22). Catalysed by alpha-galactosidase: GLA.
* D-Galactosyl-N-acetyl-D-galactosaminyl-(N-acetylneuraminyl)-D-galactosyl-D-glucosylceramide => N-Acetyl-D-galactosaminyl-(N-acetylneuraminyl)-D-galactosyl-D-glucosylceramide. D-Galactosyl-N-acetyl-D-galactosaminyl-(N-acetylneuraminyl)-D-galactosyl-D-glucosylceramide + H2O <=> N-Acetyl-D-galactosaminyl-(N-acetylneuraminyl)-D-galactosyl-D-glucosylceramide + D-Galactose (R04633, EC 3.2.1.23). Catalysed by beta-galactosidase: GLB1.
* N-Acetyl-D-galactosaminyl-(N-acetylneuraminyl)-D-galactosyl-D-glucosylceramide => GM3. N-Acetyl-D-galactosaminyl-(N-acetylneuraminyl)-D-galactosyl-D-glucosylceramide + H2O <=> GM3 + N-Acetyl-D-galactosamine (R04586, EC 3.2.1.52). Catalysed by hexosaminidase: HEXA, HEXB, 101112162.
* GM3 => Lactosylceramide. Lactosylceramide + N-Acetylneuraminate <=> GM3 + H2O (R03491, EC 3.2.1.18). Catalysed by sialidase-1: NEU1; sialidase-2/3/4: NEU3, NEU2, NEU4.
* GA1 => GA2. GA1 + H2O <=> GA2 + D-Galactose (R05112, EC 3.2.1.23). Catalysed by beta-galactosidase: GLB1.
* GA2 => Lactosylceramide. GA2 + H2O <=> Lactosylceramide + N-Acetyl-D-galactosamine (R03492, EC 3.2.1.52). Catalysed by hexosaminidase: HEXA, HEXB, 101112162.
* D-Glucosylsphingosine => Sphingosine. D-Glucosylsphingosine + H2O <=> D-Glucose + Sphingosine (R13178, EC 3.2.1.45). Catalysed by glucosylceramidase: GBA1; non-lysosomal glucosylceramidase: GBA2.

Other genes on the map
* PSAP (100135695): prosaposin isoform X1 [K12382]
* PSAPL1 (105615572): proactivator polypeptide-like 1 [K12382]
* GM2A (101105496): ganglioside GM2 activator [K12383]

This pathway is Sphingolipid metabolism - Ovis aries (sheep).
KEGG pathway oas00600
Class: Metabolism > Lipid metabolism

Modules complete in this genome
* Lactosylceramide biosynthesis (M00066)
* Sphingosine biosynthesis (M00099)
* Sphingosine degradation (M00100)
* Sulfoglycolipids biosynthesis, ceramide/1-alkyl-2-acylglycerol => sulfatide/seminolipid (M00067)
* Ceramide biosynthesis (M00094)
